Gut microbiome atlas model msp_0707: Exchange and demand reactions
Organism: unclassified Clostridiales Family XIII. Incertae Sedis (metagenomic species pangenome msp_0707)
136 reactions.

Boundary reactions, boundary, both ways: Cl-; Cu2+; Mg; Ca2+; H2O; H2; Fe2+; fe3; L-Alanine; L-Arginine; L-Asparagine; L-Aspartate; L-Cysteine; L-Glutamate; L-Glutamine; L-Histidine; L-Isoleucine; L-Leucine; L-Lysine; L-Methionine; L-Phenylalanine; L-Threonine; L-Tryptophan; L-Tyrosine; L-Valine; Glycine; L-Proline; Mn2+; Co2+; Folate; H+; Zn2+; L-Serine.
Boundary reactions, boundary, enters the system: Sulfate; Nitrite; Phosphate; D-Glucose; Adenosine; AMP; Deoxyadenosine; Deoxycytidine; D-Ribose; Heme; HYXN; Inosine; LACT; L-Arabinose; Maltose; Niacin; Pyridoxal; Riboflavin; Sucrose; Thymidine; Uracil; Uridine; PAN; D-Fructose; D-Mannose; beta D-Galactose; Starch; Melibiose.
Boundary reactions, boundary, leaves the system: NH3; Biomass; Butyrate; D-Lactate; Formate; L-Lactate; Propionate; CO2; Acetate; Succinate; (S,S)-2,3-Butanediol; H2S; Acetaldehyde; Choline; Acetoacetate; Formaldehyde; Fumarate; indol; Isovaleric acid.
Boundary reactions, boundary, closed by default: O2; Allantoin; Amylotriose; BIOT; Cytidine; Cytosine; D-Alanine; Deoxyguanosine; Deoxyinosine; Deoxyuridine; D-Serine; Glycerol; GSH; Guanine; Homocysteine; L-Inositol; Ornithine; PPi; XAN; (R)-3-Hydroxybutanoate; 5'-Deoxyadenosine; Calomide; Cbl; Citrate; Cys-Gly; Glycolaldehyde; Maltohexaose; Methanol; N-Acetyl-D-glucosamine; PM; Putrescine; Sorbitol; Spermidine; Taurine; Thiamin; Tryptamine; Tyramine; Oxidized glutathione; Adenine; Nicotinamide; D-Glutamate; N-Acetyl-D-mannosamine; Siroheme; Selenate; Menaquinone 7; 2-Demethylmenaquinone 8; Menaquinone 8; Ubiquinone-8; Nicotinamide ribonucleotide; 1,2-Diacyl-sn-glycerol dioctadecanoyl; L-Fucose; Arabinan; Amylose; Melitose; H2O2; Sulfite.